MapMan bin: Multi-process regulation > UPR (Unfolded Protein Response) signalling > IRE1-bZIP60 pathway > regulatory mediator (SVB)
Species: Tarenaya hassleriana
Database: MapMan bin assignment (PLAZA 5.0)
Identifier: 27.11.1.3
Parent bin: Multi-process regulation > UPR (Unfolded Protein Response) signalling > IRE1-bZIP60 pathway

Genes assigned to this bin (10):
- THA.LOC104806126
- THA.LOC104820708
- THA.LOC104815231
- THA.LOC104827471
- THA.LOC104816860
- THA.LOC104813059
- THA.LOC104818870
- THA.LOC104820575
- THA.LOC104823717
- THA.LOC104820744
